Organism: Psittacicella gerlachiana. Proteins placed by automatic annotation (unreviewed entries).

Other members. Genes: CKF59_03270 (A0A3A1YC59)

Pathway: sucrose metabolism (glycan biosynthesis) in Psittacicella gerlachiana.
